Fatty acid biosynthesis in Brasilonema sennae CENA114

Class: Lipid metabolism. Proteins placed by automatic annotation (unreviewed entries).

Member: beta-ketoacyl-[acyl-carrier-protein] synthase III (EC 2.3.1.180); branched-chain beta-ketoacyl-[acyl-carrier-protein] synthase (EC 2.3.1.300). Genes: fabH (DP114_28360, A0A856MQH2)
  malonyl-[ACP] + acetyl-CoA + H(+) = 3-oxobutanoyl-[ACP] + CO2 + CoA [RHEA:12080]
  2-methylpropanoyl-CoA + malonyl-[ACP] + H(+) = 4-methyl-3-oxopentanoyl-[ACP] + CO2 + CoA [RHEA:42268]
  3-methylbutanoyl-CoA + malonyl-[ACP] + H(+) = 5-methyl-3-oxohexanoyl-[ACP] + CO2 + CoA [RHEA:42272]
  (2S)-2-methylbutanoyl-CoA + malonyl-[ACP] + H(+) = (4S)-4-methyl-3-oxohexanoyl-[ACP] + CO2 + CoA [RHEA:42276]
Member: 3-oxoacyl-[acyl-carrier-protein] reductase (EC 1.1.1.100). Genes: fabG (DP114_17815, A0A856MK11)
  a (3R)-hydroxyacyl-[ACP] + NADP(+) = a 3-oxoacyl-[ACP] + NADPH + H(+) [RHEA:17397]
Member: beta-ketoacyl-[acyl-carrier-protein] synthase I (EC 2.3.1.41); beta-ketoacyl-[acyl-carrier-protein] synthase II (EC 2.3.1.179). Genes: fabF (DP114_26835, A0A856MQ88)
  a fatty acyl-[ACP] + malonyl-[ACP] + H(+) = a 3-oxoacyl-[ACP] + holo-[ACP] + CO2 [RHEA:22836]
  (9Z)-hexadecenoyl-[ACP] + malonyl-[ACP] + H(+) = 3-oxo-(11Z)-octadecenoyl-[ACP] + holo-[ACP] + CO2 [RHEA:55040]
Other members. Genes: DP114_02050 (A0A856M6S4), acpP (DP114_26830, A0A856MLQ7)
